Upstream protein: Pcmt1
Organism: Mus musculus (translated from human by orthology)
Modification: phosphorylation
Evidence: text mining, prediction, high-throughput screens or automatic expansion of pathway diagrams; not curated as such by hand; the effect may be indirect

Proteins and sites reported downstream:
1. Irs1: Ser302 [REACH; PMID 26468734]